One subsystem of AGORA2 Staphylococcus saprophyticus subsp saprophyticus KACC 16562, a genome-scale metabolic model of Staphylococcus saprophyticus subsp saprophyticus KACC 16562, version 2.01: 3 reactions and 3 genes.

reaction | equation | compartment | EC | gene rule | PMID
4-oxalocrotonate tautomerase | 2-Hydroxymuconate <=> 4-Oxalocrotonate | cytosol | 5.3.2.6 | SSME_RS07525 | -
4-carboxymuconolactone decarboxylase | 2-Carboxy-2,5-dihydro-5-oxofuran-2-acetate + H+ => 5-Oxo-4,5-dihydrofuran-2-acetate + CO2 | cytosol | 4.1.1.44 | WP_037538453.1 | -
3-oxoadipate enol-lactone hydrolase | 5-Oxo-4,5-dihydrofuran-2-acetate + H2O => 3-Oxoadipate + H+ | cytosol | 3.1.1.24 | SSME_RS11045 | -

Subsystem: Benzoate degradation